Glycolysis in Myroides guanonis

Class: Carbohydrate degradation. Proteins placed by automatic annotation (unreviewed entries).

Sub-pathway: D-glyceraldehyde 3-phosphate and glycerone phosphate from D-glucose
Step 2 of 4: glucose-6-phosphate isomerase (EC 5.3.1.9). Genes: pgi (SAMN04487893_102286, A0A1I3MUT9)
  alpha-D-glucose 6-phosphate = beta-D-fructose 6-phosphate [RHEA:11816]
Step 3 of 4: 6-phosphofructokinase (EC 2.7.1.11). Genes: pfkA (SAMN04487893_101101, A0A1I3KXM9)
  beta-D-fructose 6-phosphate + ATP = beta-D-fructose 1,6-bisphosphate + ADP + H(+) [RHEA:16109]
Step 4 of 4: fructose-bisphosphate aldolase (EC 4.1.2.13). Genes: SAMN04487893_103140 (A0A1I3NP19)
  beta-D-fructose 1,6-bisphosphate = D-glyceraldehyde 3-phosphate + dihydroxyacetone phosphate [RHEA:14729]

Sub-pathway: D-glyceraldehyde 3-phosphate from glycerone phosphate
Step 1 of 1: triose-phosphate isomerase (EC 5.3.1.1). Genes: tpiA (SAMN04487893_11552, A0A1I3TYY5)
  D-glyceraldehyde 3-phosphate = dihydroxyacetone phosphate [RHEA:18585]

Sub-pathway: pyruvate from D-glyceraldehyde 3-phosphate
Step 2 of 5: phosphoglycerate kinase (EC 2.7.2.3). Genes: pgk (SAMN04487893_11481, A0A1I3TSF6)
  (2R)-3-phosphoglycerate + ATP = (2R)-3-phospho-glyceroyl phosphate + ADP [RHEA:14801]
Step 3 of 5: phosphoglycerate mutase (2,3-diphosphoglycerate-dependent) (EC 5.4.2.11); phosphoglycerate mutase (2,3-diphosphoglycerate-independent) (EC 5.4.2.12). Genes: gpmI (SAMN04487893_10549, A0A1I3Q386)
  (2R)-2-phosphoglycerate = (2R)-3-phosphoglycerate [RHEA:15901]
Step 4 of 5: phosphopyruvate hydratase (EC 4.2.1.11). Genes: eno (SAMN04487893_1027, A0A1I3M1S2)
  (2R)-2-phosphoglycerate = phosphoenolpyruvate + H2O [RHEA:10164]
Step 5 of 5: pyruvate kinase (EC 2.7.1.40). Genes: SAMN04487893_102198 (A0A1I3MNB5)
  pyruvate + ATP = phosphoenolpyruvate + ADP + H(+) [RHEA:18157]
